A KEGG organism pathway
Organism: Brevibacterium sp. CS2 (Prokaryotes > Bacteria > Actinomycetota > Brevibacterium)
Genes are placed on KEGG's reference pathway by orthology. The organism may not use every step.

Reaction sequence 1:
1. D-Fructose 6-phosphate => D-Glucosamine 6-phosphate. L-Glutamine + D-Fructose 6-phosphate <=> L-Glutamate + D-Glucosamine 6-phosphate (R00768, EC 2.6.1.16). Catalysed by glutamine---fructose-6-phosphate transaminase (isomerizing): glmS (FDF13_07060).
2. D-Glucosamine 6-phosphate <=> alpha-D-Glucosamine 1-phosphate. alpha-D-Glucosamine 1-phosphate <=> D-Glucosamine 6-phosphate (R02060, EC 5.4.2.10). Catalysed by phosphoglucosamine mutase: FDF13_07035.
3. alpha-D-Glucosamine 1-phosphate => N-Acetyl-alpha-D-glucosamine 1-phosphate. Acetyl-CoA + alpha-D-Glucosamine 1-phosphate <=> CoA + N-Acetyl-alpha-D-glucosamine 1-phosphate (R05332, EC 2.3.1.157). Catalysed by bifunctional UDP-N-acetylglucosamine pyrophosphorylase / glucosamine-1-phosphate N-acetyltransferase: glmU (FDF13_07745).
4. N-Acetyl-alpha-D-glucosamine 1-phosphate => UDP-N-acetyl-alpha-D-glucosamine. UTP + N-Acetyl-alpha-D-glucosamine 1-phosphate <=> Diphosphate + UDP-N-acetyl-alpha-D-glucosamine (R00416, EC 2.7.7.23). Catalysed by bifunctional UDP-N-acetylglucosamine pyrophosphorylase / glucosamine-1-phosphate N-acetyltransferase: glmU.
5. UDP-N-acetyl-alpha-D-glucosamine => UDP-N-acetyl-3-(1-carboxyvinyl)-D-glucosamine. Phosphoenolpyruvate + UDP-N-acetyl-alpha-D-glucosamine <=> UDP-N-acetyl-3-(1-carboxyvinyl)-D-glucosamine + Orthophosphate (R00660, EC 2.5.1.7). Catalysed by UDP-N-acetylglucosamine 1-carboxyvinyltransferase: murA (FDF13_09445), murA (FDF13_13940).
6. UDP-N-acetyl-3-(1-carboxyvinyl)-D-glucosamine => UDP-N-acetylmuramate. UDP-N-acetylmuramate + NAD+ <=> UDP-N-acetyl-3-(1-carboxyvinyl)-D-glucosamine + NADH + H+ (R03191, EC 1.3.1.98). Catalysed by UDP-N-acetylmuramate dehydrogenase: FDF13_00575. Alternatively: UDP-N-acetylmuramate + NADP+ <=> UDP-N-acetyl-3-(1-carboxyvinyl)-D-glucosamine + NADPH + H+ (R03192, EC 1.3.1.98). Catalysed by UDP-N-acetylmuramate dehydrogenase: FDF13_00575.

Reaction sequence 2:
1. alpha-D-Glucose => alpha-D-Glucose 6-phosphate. Polyphosphate + alpha-D-Glucose <=> Polyphosphate + alpha-D-Glucose 6-phosphate (R02189, EC 2.7.1.63). Catalysed by polyphosphate glucokinase: FDF13_10725.
2. alpha-D-Glucose 6-phosphate <=> D-Glucose 1-phosphate. D-Glucose 1-phosphate <=> alpha-D-Glucose 6-phosphate (R00959, EC 5.4.2.2). Catalysed by phosphoglucomutase: FDF13_02520.
3. D-Glucose 1-phosphate <=> UDP-glucose. UTP + D-Glucose 1-phosphate <=> Diphosphate + UDP-glucose (R00289, EC 2.7.7.9). Catalysed by UTP--glucose-1-phosphate uridylyltransferase: galU (FDF13_06400).

Further reactions:
  UDP-glucose => UDP-glucuronate. UDP-glucose + H2O + 2 NAD+ <=> UDP-glucuronate + 2 NADH + 2 H+ (R00286, EC 1.1.1.22). Catalysed by UDPglucose 6-dehydrogenase: FDF13_12155.
  D-Mannose 6-phosphate <=> D-Mannose 1-phosphate (R01818, EC 5.4.2.8). Catalysed by phosphomannomutase: FDF13_07245, manB (FDF13_08165).
  UDP-glucose <=> UDP-alpha-D-galactose (R00291, EC 5.1.3.2). Catalysed by UDP-glucose 4-epimerase: galE (FDF13_05335).
  Chitobiose => N-Acetyl-D-glucosamine. Chitobiose + H2O <=> 2 N-Acetyl-D-glucosamine (R00022, EC 3.2.1.52). Catalysed by beta-N-acetylhexosaminidase: FDF13_07135.
  alpha-D-Glucose 6-phosphate <=> beta-D-Fructose 6-phosphate (R02740, EC 5.3.1.9). Catalysed by glucose-6-phosphate isomerase: FDF13_11510.
  alpha-D-Glucose 6-phosphate <=> D-Fructose 6-phosphate (R13199, EC 5.3.1.9). Catalysed by glucose-6-phosphate isomerase: FDF13_11510.
  D-Glucose 1-phosphate <=> ADP-glucose. ATP + D-Glucose 1-phosphate <=> Diphosphate + ADP-glucose (R00948, EC 2.7.7.27). Catalysed by glucose-1-phosphate adenylyltransferase: glgC (FDF13_10760).
  UDP-glucose => UDP-6-sulfoquinovose. UDP-glucose + Sulfite <=> UDP-6-sulfoquinovose + H2O (R05775, EC 3.13.1.1). Catalysed by UDP-sulfoquinovose synthase: FDF13_11235.

The pathway described above: Amino sugar and nucleotide sugar metabolism - Brevibacterium sp. CS2
KEGG pathway bri00520
Class: Metabolism > Glycan biosynthesis and metabolism

Modules complete in this genome:
  UDP-Glc biosynthesis, Glc => UDP-Glc (M00549)
  UDP-GlcNAc biosynthesis, prokaryotes, Fru-6P => UDP-GlcNAc (M00909)
  UDP-MurNAc biosynthesis, Fru-6P => UDP-MurNAc (M00995)
